# miR-203/7194-5p (seed UGAAAUG)

Organism: Macaca mulatta
Source: TargetScanHuman 8.0
Method: default predictions from seed matches in 3' UTRs; a lower score predicts stronger repression; sites lie in this species' sequence aligned to the human 3' UTR, and genes are matched by the human symbol

Members: mml-miR-203 GUGAAAUGUUUAGGACCACUAG; mml-miR-7194-5p UUGAAAUGCAGAGUCUGAUCC

Cumulative weighted context++ score -0.4 or lower (32):
CSN2, SNAI2, LOC710487, C11orf91, DPM1, SCGB2A1, CIBAR1, XKR4, TEDDM1, PRKAB1, KCNJ6, TTC32, KIAA1919, C2orf80, HNRNPL, IL24, B3GNT5, RP11-796G6.2, CAMTA1, MLNR, EGLN1, TMEM69, RNASE13, SH3BGR, HOXB1,
DUSP5, AC091801.1, ZNF148, RNASE4, AL163636.6, SRA1, RAB10

Score from -0.4 to -0.2 (126):
CHD9, NIPSNAP3B, DUSP12, VWC2, ADK, CCDC50, RGS17, TTK, HADHB, ATP2C1, DPY19L4, C6orf211, HNRNPUL2, BCL7A, CRK, SOCS3, CTD-2228K2.5, TMEM248, GABRA1, CFAP90, MATR3, ACVR2A, RNF34, KRT35, PEX3,
KCNJ15, RHOQ, CCNG2, ITGA1, SCFD1, SP4, SAMD5, ID4, MAPK8, GPKOW, TNFAIP8, SELENOT, KRT26, CEP162, GNG4, DMRT2, WRNIP1, CCDC112, ZNF281, RAB23, ESR1, NOVA1, IL15, MORF4L2, CUL1,
GMFB, COL17A1, HYCC2, CEP43, NDRG3, RAP2A, IFNA10, ECHDC3, TKTL1, LPP, GLS, BMPER, KLHL14, CHST7, DENND6A, MBNL1, FSD1L, NSUN7, RHOJ, DNAJC21, TMEM154, WBP2NL, PPP1R12A, HOMER1, CSRNP2,
PLD2, C4orf33, KIF2A, NSG1, SYNCRIP, PRKG1, YWHAQ, RP5-1052I5.2, GSKIP, GABRA5, CLLU1, RP11-47I22.3, ELL2, CREBZF, DCX, HTR2A, TXNDC16, IRS2, RAP1A, PARP16, GPR85, ISCA2, TTC39A, PDAP1, NUCLEOLIN,
GRHL3, SPARC, PTP4A1, GPR180, CCDC148, MMP16, DUS4L, MBLAC2, BANF1, RWDD4, MBNL2, ZMPSTE24, AL626787.1, ANXA4, SOSTDC1, VSNL1, CRISP1, HERPUD2, HELLS, EN2, C1orf122, SEC62, EID2, TMEM100, FRK,
ATP5MC3

Score weaker than -0.2, or not scored (936):
CITED2, PPTC7, SMAD1, HS6ST3, SETBP1, SON, PRKCA, PDE8B, SIK2, RASGRF1, ZMAT3, RBM20, RBMS1, KCNN3, CYP8B1, GALNT7, RAB3IP, PAFAH1B2, MFF, CPEB4, HSPB8, AJAP1, ATP1B4, RAB22A, N4BP3,
BMI1, GPAT4, SPTY2D1, SORBS1, WDR77, UBR1, IRAG1, TSC22D2, AAK1, WAC, NAA25, ANKFY1, UGCG, BEND4, KCNK10, ADGRL1, DDX6, MED13L, PTDSS1, SLC30A7, MARVELD2, WNT2B, CLOCK, COG1, PLXDC2,
SP3, ROR1, IGF2R, AP5M1, YTHDF3, TAX1BP3, CA12, SLC16A12, NEDD4L, PIK3CA, OSBPL10, LRATD1, PSMA4, SLC17A6, ST3GAL6, RP11-192H23.4, ATP11A, IMPACT, SMAD9, RUNX2, AGAP1, LOC698394, CDK13, EML5, RBM39,
SNX24, RFX7, NDUFB9, FBXO30, SLC30A6, LY75, SH3BGRL2, PDE4D, NKX6-2, FKBP7, PSPC1, TBC1D9B, CTSS, DICER1, CAPN14, IRS1, CTBP2, SHH, ZNF207, TLCD5, MAPRE1, SOCS5, ATF6, CCDC39, SIM1,
RSPO1, GABRB3, DYRK1A, RARB, OLIG3, ADAMTS8, RBM27, SMURF2, VGLL4, CREB1, ANP32A, CYFIP1, ARMC3, TNRC6C, MMP24, ZMYM2, SMURF1, LARP1B, TMEM67, DST, PAIP2B, YPEL4, MAN1A2, CDH6, CDK6,
PNMA1, TSC22D1, YARS2, DYNLL2, ITPK1, CACNG7, KPNB1, UBE2D2, TIFA, WWC3, HIF1A, KCTD16, RNF19B, SOCS6, TENT2, ASAH2, NPAS4, FAT1, ZNF383, HCFC2, MAPK10, TLL2, FBXO28, ANKRD44, METTL20,
ASB4, ZSWIM4, GRSF1, DDX3X, BABAM2, MAP3K2, GTF2H3, NPRL2, LAMC1, ZDHHC17, SEMA6A, PLD1, SLC5A12, C11orf30, TIAL1, UBXN7, NRBP2, SGK3, C11orf68, USP38, LASP1, HRK, SLC9A7, NFYA, MCTP1,
ARID2, ZNF697, TMEM242, STX16, GABRR1, MINOS1, ANKRD17, CTBS, CLSTN3, PLEKHG3, SLC25A23, ARFGEF3, NR5A2, GPBP1L1, CCDC171, FGF10, RGS7, EHF, ETV5, ARID1B, RASAL2, HAND2, DCUN1D5, MSH6, HACD2,
TRAT1, SREK1, GPCPD1, ANGEL2, PRELID2, NFIB, NUP37, GSTA4, DLG5, AP000708.1, XYLT1, RBM47, CRACD, FBXO11, SS18L1, SLC4A4, VCF1, ADPGK, TENT4B, SURF4, ERI2, RMND5A, ANKRD13C, PTGS1, BAZ2B,
CREB3, DNAJC10, BCAT1, CSNK1A1, RPL23A, AMOTL1, PHLDA3, FRA10AC1, WDFY3, ADGRL2, TAF4B, RAPGEF1, TMEM178B, TEFM, FOXP1, PSD3, SUDS3, NCALD, RELCH, MEGF11, ABHD2, ENOSF1, PDGFD, RAB15, SLC39A1,
CD302, STXBP5L, SUMO2, LPO, ARHGAP42, ABCB11, PUM1, RBM25, XKR6, ALG10B, MIDN, PROX1, AURKA, OCIAD2, SHMT1, ANTXR2, ACADSB, SRI, KCNQ5, HBEGF, PTPN1, KIAA0930, TRIM71, TAOK1, UBR5,
TMED7, CEP57, AK4, USP49, BMAL1, ZNF106, RNF141, ZMYND11, HCCS, UGGT1, GPR75, TAF9B, PIM3, NUAK1, ADAMTS5, ZNHIT6, HNRNPA2B1, PARP8, FGF16, VASH2, TPD52, ELMOD1, PHACTR4, PRPF19, KMO,
OSBPL1A, GABRB2, S1PR3, CCDC178, MARCHF3, JAKMIP3, WDR37, PCSK2, TENM1, CNIH4, CDH2, REPS1, RIMKLB, KRT85, BAZ1B, SYNC, PCDH19, GNG2, SIK1, DNM1L, SEMA4G, INSIG1, SLC12A2, PPP1CB, HOXA13,
FAM114A1, ANKRD13B, PHLDA1, TMED8, ACTR10, GINS4, CBX8, C2orf15, TBK1, FOXK1, TMED10, HNRNPR, GNS, GHSR, NBEA, SFT2D2, OR9Q1, NUDT21, NALF1, KCNJ13, ZBTB46, ADAMTS15, AHSA2, CSE1L, AKAP13,
SLC16A2, C5orf42, PPM1D, USP1, LRRC28, B3GAT2, ZFP37, SDHD, LCP2, PBRM1, MSI2, PIAS4, LIFR, ABCE1, SBF2, RWDD1, NFIL3, DHX30, CAPS, TEKT1, ADGRF1, MLK4, MORF4L1, AFF4, SPTBN1,
FBXL19, CTCF, ZNF396, ACO1, ZC3H12D, USP8, UNC80, ZNF652, OSBPL7, TARDBP, SMU1, LMO4, VEGFA, FAM135B, BMP3, OSBPL8, PAK1, STK17B, ST8SIA4, SIX3, ABLIM3, ZFHX4, ZNF292, CREBRF, RAD51L3-RFFL,
PHF19, FGD4, SFRP1, DNMT3B, TIMM9, PTPRG, SH3BP5, DIP2C, SRRM1, SEMA3A, SLC45A4, EIF4E, PCNP, XKR7, NAA30, TYRP1, GLI3, LAMP2, PTCH1, ARHGEF3, ENTPD5, BPTF, RAB11A, CNNM3, ZMIZ1,
UPF2, ZBTB7B, EVI2B, ACOT13, PLXNA4, LIN7A, DARS1, BTD, ZBTB14, DYM, ZNRF3, EDA, CHORDC1, ISL2, CRISPLD1, RAN, PANK2, UBP1, SLC25A32, ITGA2, ANKAR, KYNU, TAF5, RNF38, PALM2AKAP2,
AFF2, BCL11B, SLCO3A1, THRB, ZDHHC20, EOGT, IGF2BP1, PTPN3, GPR155, SETD9, RCN2, NPTXR, TUB, KHDRBS1, MECP2, NCKAP1L, YME1L1, TRPS1, TRPV4, AHR, RSBN1, LNX2, TTL, TRAM2, IPO7,
PTRH2, METTL2A, SNAP91, ANKRD52, ANGPTL1, NCOR1, INSYN2B, RFFL, FERRY3, EXOC8, ZNF275, SGTB, ETV1, SFI1, ANAPC16, TMEM192, TOP1, TDRD6, UBASH3B, STRN, BMP5, PDE3B, KAT6A, RNF144A, ROBO2,
SUZ12, SH3BP4, ZFHX3, TNC, KCNB1, SOCS7, NKRF, EXT1, CABP7, PRSS22, NR1D2, VTI1A, EBF1, PELO, CNTFR, TBCK, PANK3, RPS6KA5, CAPRIN1, FJX1, TGFB2, SV2B, ADCY9, ZMYM4, KCNQ3,
DERL2, MEMO1, CCNY, GLTP, AMOT, CACNA1E, GALNT10, QTMAN, PHOX2B, NAP1L4, BMERB1, DCUN1D3, TXLNG, TADA1, CEP128, GATM, GUCY1A2, GID8, TSC22D3, VIRMA, CXorf23, PTPRT, ZDHHC9, PDPN, MBD6,
BTBD7, TOR1AIP2, NLK, TCF4, MSL1, NUFIP2, KLHL15, SPRY3, CLUH, AC132192.1, BSN, ZNF654, ARHGEF39, AVL9, CAB39, CBL, SLC8A1, TNN, MEF2C, PCDH10, PKHD1, ANO8, KIAA0226L, NHLRC2, UBE2K,
MXI1, GAN, ARHGAP1, PRKCB, APPL1, ST6GALNAC5, ACVR1, C1orf172, ADARB2, UCHL5, PRICKLE2, ZBTB20, CACUL1, CCN1, FKBP5, RIOK3, DCP2, TADA2B, ING5, EBF2, ADAMTS17, ACSL1, PCDH9, TMEM33, SESTD1,
RAVER2, MED14, ATF2, EDNRA, SESN2, PRKCI, APC, GBX2, ADAM23, BBX, KCTD9, OVOL1, KAZN, ZNF804B, CAND1, LRRC40, FAM13A, FGF2, TCF12, SLC26A9, USP15, UNC13A, PIP4K2C, PDHA1, CTDSPL2,
TNPO1, ATM, CAPZA1, LIMD1, TNFSF15, RAB3B, GRHPR, NPHP1, ESYT3, DYRK2, TUSC2, SETD1B, DNAL1, TOGARAM2, CLVS2, ZC3H12B, FOXK2, ELK4, CDK1, VAPA, HECTD1, VCPIP1, KCMF1, MAP2K1, TFDP2,
THSD7A, PNPLA8, ARID3B, SP1, EPC2, CLTC, COMMD3-BMI1, GLCCI1, CASK, MPDZ, TMEM257, HOOK3, NEGR1, LOX, APBB2, ZNF462, TNRC6B, GATA6, TMEM11, SOBP, ELOVL6, FOXJ3, CLSTN2, CHD2, AKT2,
GXYLT2, FANCB, PACS2, PPM1A, SGMS2, NKD1, MAGIX, COPS7B, MBNL3, KCNC1, VAMP1, WDR7, INHBA, AKIRIN1, SMG1, AMFR, AP2B1, MACO1, HK2, FAM151B, HBP1, SERTAD4, PAQR3, STRBP, GPHN,
C8orf44-SGK3, CFAP91, MAFK, RBM44, LATS2, PELI2, LIX1L, RNF152, DGCR2, LOC695935, NEMF, CNTN4, GPLD1, IL23R, COL12A1, RAD51, DAW1, PRELP, PHF12, HTR2C, CDH10, MAP3K1, SLC24A2, U2SURP, NAA50,
ZNF608, ZCCHC14, PXDN, CCDC88A, MCOLN2, STON1, APOOL, GXYLT1, AMPD3, JMJD1C, TBCEL, SNIP1, FMOD, TMEM239, KAT6B, SERPINC1, ATG14, SP9, SLMAP, ZFP91, ZNF532, PXN, TSKU, ACVR2B, FYN,
CDV3, NUMBL, SLC7A14, DENND11, NMNAT2, SPATS2, SGIP1, SETD7, NIPAL2, G6PC2, LPIN1, SLC39A9, ABL1, TRPV3, FUBP3, CBX5, GPBP1, FAM117B, PLXNC1, MRTFB, MGAT3, ETS2, SNN, CTTNBP2NL, TCF24,
AZIN1, MAPK9, SMAD3, PKIA, DAB1, VWA3B, NXPH3, GNE, TOX3, ATF7IP, LIN28B, VEZF1, VAV3, SSBP3, MSANTD4, FTSJ3, PDGFRA, DCC, KRT1, CYP27C1, SRC, MON1B, CCNG1, AFAP1L2, XPO4,
PCDH8, RPS24, KIAA0947, ADGRA3, FGF5, CRNKL1, CXorf56, SEL1L, PLPP3, FOXP2, LDLRAD4, RSKR, PON2, PIN4, E2F3, CMC1, FAM168A, CD109, BACE1, SLC22A23, COG5, KDM6A, FN1, NRG2, PRELID3B,
LCOR, RIOX2, DGKB, S1PR1, GSPT1, TNRC6A, TCF7L2, CD180, BRAP, NRG1, MYOZ2, SLC32A1, PCDH17, LY75-CD302, SEMA5A, IGFBP5, FBXO45, NOL7, HDX, PLAGL2, PIK3C2A, GAD2, RBM24, TRAPPC6B, PADI2,
KCNH6, KRIT1, VCAN, AGPS, SP2, RIMKLA, ZNF592, GPC4, BTAF1, FBXL4, ZFP36L2, AP1S2, PAPSS2, EYA4, TASOR, AIDA, TRIM32, ASXL1, RPGRIP1L, BICRAL, NKAP, EIF5A2, SENP8, FGG, IVNS1ABP,
AKIRIN2, MINDY2, ROBO1, ZNF451, MOB3B, ZC4H2, HSPA5, TAF3, GOSR1, TWF1, FOSL2, KCNS2, RUNX1T1, MICAL2, TLK2, MYO5A, DGKH, JCAD, MYLK, VPS37A, CORO1C, DOCK10, NRXN3, ESRRG, KLHL31,
ATP10D, CUL2, SDK1, MAFB, DDHD1, EBF3, SAMD15, RYBP, RAB32, SPEN, HMGN2, TASL, SCN1A, GALNT15, BIRC5, SRSF1, EGR3, OGFRL1, SEPTIN3, BLTP3A, ZNF236, PCBP2, ACSL3, MMAB, PPM1L,
DNMT3A, TFF3, AFG2A, PPP2R2D, NARS1, TRMT1L, JOSD1, TFAP2B, ASAH2B, RTKN2, PLG
